Selenocysteinyl-tRNA(Sec) biosynthesis in Nocardiopsis algeriensis

Class: Aminoacyl-tRNA biosynthesis. Proteins placed by automatic annotation (unreviewed entries).

Sub-pathway: L-seryl-tRNA(Sec) from L-serine and tRNA(Sec)
Step 1 of 1: serine--tRNA ligase (EC 6.1.1.11). Genes: serS (FHS13_004021, A0A841IXN2)
  tRNA(Sec) + L-serine + ATP = L-seryl-tRNA(Sec) + AMP + diphosphate + H(+) [RHEA:42580]
  tRNA(Ser) + L-serine + ATP = L-seryl-tRNA(Ser) + AMP + diphosphate + H(+) [RHEA:12292]
